# Metabolism of xenobiotics by cytochrome P450 - Dermochelys coriacea (leatherback sea turtle)
KEGG pathway dcc00980
Organism: Dermochelys coriacea (leatherback sea turtle) (Eukaryotes > Animals > Reptiles > Testudines)
Projected from a reference pathway through KEGG orthologs, so not all of it need apply to this organism.
Class: Metabolism > Xenobiotics biodegradation and metabolism

[Reactions]
  Naphthalene => (1S,2R)-Naphthalene 1,2-oxide + (1R,2S)-Naphthalene 1,2-oxide. Naphthalene + NADPH + Oxygen + H+ <=> (1R,2S)-Naphthalene 1,2-oxide + NADP+ + H2O (R07000, EC 1.14.14.1). Catalysed by cytochrome P450 family 2 subfamily F: 119847154.
  (1R,2S)-Naphthalene 1,2-oxide => (1R)-Hydroxy-(2R)-glutathionyl-1,2-dihydronaphthalene. (1R,2S)-Naphthalene 1,2-oxide + Glutathione <=> (1R)-Hydroxy-(2R)-glutathionyl-1,2-dihydronaphthalene (R07002, EC 2.5.1.18). Catalysed by glutathione S-transferase: 119843737, 119843749, 119843767, 119846363, 119846373, 119853012, 119853014, 119853503, 119854074, MGST2 (119854361), GSTO1 (119859205), MGST3 (119860001), MGST1 (119860185); prostaglandin-H2 D-isomerase / glutathione transferase: HPGDS (119854880); glutathione S-transferase kappa 1: GSTK1 (119851599); glutathione S-transferase P: GSTP1 (119857356).
  (1R,2S)-Naphthalene 1,2-oxide => 1,2-Dihydronaphthalene-1,2-diol. (1R,2S)-Naphthalene 1,2-oxide + H2O <=> 1,2-Dihydronaphthalene-1,2-diol (R07013, EC 3.3.2.9). Catalysed by microsomal epoxide hydrolase: EPHX1 (119852686), 119853587.
  1,2-Dihydronaphthalene-1,2-diol => Naphthalene-1,2-diol. 1,2-Dihydronaphthalene-1,2-diol + NADP+ <=> Naphthalene-1,2-diol + NADPH + H+ (R07015, EC 1.3.1.20). Catalysed by dihydrodiol dehydrogenase / D-xylose 1-dehydrogenase (NADP): 119847461, 119847492.
  (1S,2R)-Naphthalene 1,2-oxide => (1R)-Glutathionyl-(2R)-hydroxy-1,2-dihydronaphthalene. (1S,2R)-Naphthalene 1,2-oxide + Glutathione <=> (1R)-Glutathionyl-(2R)-hydroxy-1,2-dihydronaphthalene (R07003, EC 2.5.1.18). Catalysed by glutathione S-transferase: 119843737, 119843749, 119843767, 119846363, 119846373, 119853012, 119853014, 119853503, 119854074, MGST2, GSTO1, MGST3, MGST1; prostaglandin-H2 D-isomerase / glutathione transferase: HPGDS; glutathione S-transferase kappa 1: GSTK1; glutathione S-transferase P: GSTP1.
  (1S,2R)-Naphthalene 1,2-oxide => (1S)-Hydroxy-(2S)-glutathionyl-1,2-dihydronaphthalene. (1S,2R)-Naphthalene 1,2-oxide + Glutathione <=> (1S)-Hydroxy-(2S)-glutathionyl-1,2-dihydronaphthalene (R07004, EC 2.5.1.18). Catalysed by glutathione S-transferase: 119843737, 119843749, 119843767, 119846363, 119846373, 119853012, 119853014, 119853503, 119854074, MGST2, GSTO1, MGST3, MGST1; prostaglandin-H2 D-isomerase / glutathione transferase: HPGDS; glutathione S-transferase kappa 1: GSTK1; glutathione S-transferase P: GSTP1.
  (1S,2R)-Naphthalene 1,2-oxide => 1,2-Dihydronaphthalene-1,2-diol. (1S,2R)-Naphthalene 1,2-oxide + H2O <=> 1,2-Dihydronaphthalene-1,2-diol (R07014, EC 3.3.2.9). Catalysed by microsomal epoxide hydrolase: EPHX1, 119853587.
  Naphthalene => (1S,2R)-Naphthalene 1,2-oxide + (1R,2S)-Naphthalene 1,2-oxide. Naphthalene + NADPH + Oxygen + H+ <=> (1S,2R)-Naphthalene 1,2-oxide + NADP+ + H2O (R07001, EC 1.14.14.1). Catalysed by cytochrome P450 family 2 subfamily F: 119847154.
  1-Nitronaphthalene-7,8-oxide => 1-Nitro-7-hydroxy-8-glutathionyl-7,8-dihydronaphthalene. 1-Nitronaphthalene-7,8-oxide + Glutathione <=> 1-Nitro-7-hydroxy-8-glutathionyl-7,8-dihydronaphthalene (R07023, EC 2.5.1.18). Catalysed by glutathione S-transferase: 119843737, 119843749, 119843767, 119846363, 119846373, 119853012, 119853014, 119853503, 119854074, MGST2, GSTO1, MGST3, MGST1; prostaglandin-H2 D-isomerase / glutathione transferase: HPGDS; glutathione S-transferase kappa 1: GSTK1; glutathione S-transferase P: GSTP1.
  1-Nitronaphthalene-7,8-oxide => 1-Nitro-7-glutathionyl-8-hydroxy-7,8-dihydronaphthalene. 1-Nitronaphthalene-7,8-oxide + Glutathione <=> 1-Nitro-7-glutathionyl-8-hydroxy-7,8-dihydronaphthalene (R07024, EC 2.5.1.18). Catalysed by glutathione S-transferase: 119843737, 119843749, 119843767, 119846363, 119846373, 119853012, 119853014, 119853503, 119854074, MGST2, GSTO1, MGST3, MGST1; prostaglandin-H2 D-isomerase / glutathione transferase: HPGDS; glutathione S-transferase kappa 1: GSTK1; glutathione S-transferase P: GSTP1.
  1-Nitronaphthalene-5,6-oxide => 1-Nitro-5-hydroxy-6-glutathionyl-5,6-dihydronaphthalene. 1-Nitronaphthalene-5,6-oxide + Glutathione <=> 1-Nitro-5-hydroxy-6-glutathionyl-5,6-dihydronaphthalene (R07025, EC 2.5.1.18). Catalysed by glutathione S-transferase: 119843737, 119843749, 119843767, 119846363, 119846373, 119853012, 119853014, 119853503, 119854074, MGST2, GSTO1, MGST3, MGST1; prostaglandin-H2 D-isomerase / glutathione transferase: HPGDS; glutathione S-transferase kappa 1: GSTK1; glutathione S-transferase P: GSTP1.
  1-Nitronaphthalene-5,6-oxide => 1-Nitro-5-glutathionyl-6-hydroxy-5,6-dihydronaphthalene. 1-Nitronaphthalene-5,6-oxide + Glutathione <=> 1-Nitro-5-glutathionyl-6-hydroxy-5,6-dihydronaphthalene (R07026, EC 2.5.1.18). Catalysed by glutathione S-transferase: 119843737, 119843749, 119843767, 119846363, 119846373, 119853012, 119853014, 119853503, 119854074, MGST2, GSTO1, MGST3, MGST1; prostaglandin-H2 D-isomerase / glutathione transferase: HPGDS; glutathione S-transferase kappa 1: GSTK1; glutathione S-transferase P: GSTP1.
  1-Nitronaphthalene-5,6-oxide => 1-Nitro-5,6-dihydroxy-dihydronaphthalene. 1-Nitronaphthalene-5,6-oxide + H2O <=> 1-Nitro-5,6-dihydroxy-dihydronaphthalene (R07027, EC 3.3.2.9). Catalysed by microsomal epoxide hydrolase: EPHX1, 119853587.
  Bromobenzene-3,4-oxide => 3,4-Dihydro-3-hydroxy-4-S-glutathionyl bromobenzene. Bromobenzene-3,4-oxide + Glutathione <=> 3,4-Dihydro-3-hydroxy-4-S-glutathionyl bromobenzene (R07069, EC 2.5.1.18). Catalysed by glutathione S-transferase: 119843737, 119843749, 119843767, 119846363, 119846373, 119853012, 119853014, 119853503, 119854074, MGST2, GSTO1, MGST3, MGST1; prostaglandin-H2 D-isomerase / glutathione transferase: HPGDS; glutathione S-transferase kappa 1: GSTK1; glutathione S-transferase P: GSTP1.
  Bromobenzene-3,4-oxide => Bromobenzene-3,4-dihydrodiol. Bromobenzene-3,4-oxide + H2O <=> Bromobenzene-3,4-dihydrodiol (R07071, EC 3.3.2.9). Catalysed by microsomal epoxide hydrolase: EPHX1, 119853587.
  Bromobenzene-2,3-oxide => 2,3-Dihydro-2-S-glutathionyl-3-hydroxy bromobenzene. Bromobenzene-2,3-oxide + Glutathione <=> 2,3-Dihydro-2-S-glutathionyl-3-hydroxy bromobenzene (R07070, EC 2.5.1.18). Catalysed by glutathione S-transferase: 119843737, 119843749, 119843767, 119846363, 119846373, 119853012, 119853014, 119853503, 119854074, MGST2, GSTO1, MGST3, MGST1; prostaglandin-H2 D-isomerase / glutathione transferase: HPGDS; glutathione S-transferase kappa 1: GSTK1; glutathione S-transferase P: GSTP1.
  Bromobenzene-2,3-oxide => Bromobenzene-2,3-dihydrodiol. Bromobenzene-2,3-oxide + H2O <=> Bromobenzene-2,3-dihydrodiol (R07072, EC 3.3.2.9). Catalysed by microsomal epoxide hydrolase: EPHX1, 119853587.
  Benzo[a]pyrene => Benzo[a]pyrene-4,5-oxide + Benzo[a]pyrene-9,10-oxide + Benzo[a]pyrene-7,8-oxide. Benzo[a]pyrene + NADPH + Oxygen + H+ <=> Benzo[a]pyrene-9,10-oxide + NADP+ + H2O (R07079, EC 1.14.14.1). Catalysed by cytochrome P450 family 1 subfamily B1: 119853199.
  Benzo[a]pyrene-7,8-oxide => Benzo[a]pyrene-7,8-dihydrodiol. Benzo[a]pyrene-7,8-oxide + H2O <=> Benzo[a]pyrene-7,8-dihydrodiol (R07082, EC 3.3.2.9). Catalysed by microsomal epoxide hydrolase: EPHX1, 119853587.
  Benzo[a]pyrene-7,8-dihydrodiol => 7,8-Dihydro-7-hydroxy-8-S-glutathionyl-benzo[a]pyrene. Benzo[a]pyrene-7,8-dihydrodiol + Glutathione <=> 7,8-Dihydro-7-hydroxy-8-S-glutathionyl-benzo[a]pyrene + H2O (R07084, EC 2.5.1.18). Catalysed by glutathione S-transferase: 119843737, 119843749, 119843767, 119846363, 119846373, 119853012, 119853014, 119853503, 119854074, MGST2, GSTO1, MGST3, MGST1; prostaglandin-H2 D-isomerase / glutathione transferase: HPGDS; glutathione S-transferase kappa 1: GSTK1; glutathione S-transferase P: GSTP1.
  Benzo[a]pyrene-7,8-dihydrodiol => Benzo[a]pyrene-7,8-dihydrodiol-9,10-oxide. Benzo[a]pyrene-7,8-dihydrodiol + NADPH + Oxygen + H+ <=> Benzo[a]pyrene-7,8-dihydrodiol-9,10-oxide + NADP+ + H2O (R07085, EC 1.14.14.1). Catalysed by cytochrome P450 family 1 subfamily B1: 119853199.
  9-Hydroxybenzo[a]pyrene => 9-Hydroxybenzo[a]pyrene-4,5-oxide. 9-Hydroxybenzo[a]pyrene + NADPH + Oxygen + H+ <=> 9-Hydroxybenzo[a]pyrene-4,5-oxide + NADP+ + H2O (R07087, EC 1.14.14.1). Catalysed by cytochrome P450 family 1 subfamily B1: 119853199.
  Benzo[a]pyrene-4,5-oxide => 4,5-Dihydro-4-hydroxy-5-S-glutathionyl-benzo[a]pyrene. Benzo[a]pyrene-4,5-oxide + Glutathione <=> 4,5-Dihydro-4-hydroxy-5-S-glutathionyl-benzo[a]pyrene (R07083, EC 2.5.1.18). Catalysed by glutathione S-transferase: 119843737, 119843749, 119843767, 119846363, 119846373, 119853012, 119853014, 119853503, 119854074, MGST2, GSTO1, MGST3, MGST1; prostaglandin-H2 D-isomerase / glutathione transferase: HPGDS; glutathione S-transferase kappa 1: GSTK1; glutathione S-transferase P: GSTP1.
  Benzo[a]pyrene => Benzo[a]pyrene-4,5-oxide + Benzo[a]pyrene-9,10-oxide + Benzo[a]pyrene-7,8-oxide. Benzo[a]pyrene + NADPH + Oxygen + H+ <=> Benzo[a]pyrene-7,8-oxide + NADP+ + H2O (R07080, EC 1.14.14.1). Catalysed by cytochrome P450 family 1 subfamily B1: 119853199.
  Benzo[a]pyrene => Benzo[a]pyrene-4,5-oxide + Benzo[a]pyrene-9,10-oxide + Benzo[a]pyrene-7,8-oxide. Benzo[a]pyrene + NADPH + Oxygen + H+ <=> Benzo[a]pyrene-4,5-oxide + NADP+ + H2O (R07081, EC 1.14.14.1). Catalysed by cytochrome P450 family 1 subfamily B1: 119853199.
  2,2-Dichloroacetaldehyde => S-(2,2-Dichloro-1-hydroxy)ethyl glutathione. 2,2-Dichloroacetaldehyde + Glutathione <=> S-(2,2-Dichloro-1-hydroxy)ethyl glutathione (R07091, EC 2.5.1.18). Catalysed by glutathione S-transferase: 119843737, 119843749, 119843767, 119846363, 119846373, 119853012, 119853014, 119853503, 119854074, MGST2, GSTO1, MGST3, MGST1; prostaglandin-H2 D-isomerase / glutathione transferase: HPGDS; glutathione S-transferase kappa 1: GSTK1; glutathione S-transferase P: GSTP1.
  1,1-Dichloroethylene epoxide => 2-(S-Glutathionyl)acetyl chloride. 1,1-Dichloroethylene epoxide + Glutathione <=> 2-(S-Glutathionyl)acetyl chloride + Hydrochloric acid (R07092, EC 2.5.1.18). Catalysed by glutathione S-transferase: 119843737, 119843749, 119843767, 119846363, 119846373, 119853012, 119853014, 119853503, 119854074, MGST2, GSTO1, MGST3, MGST1; prostaglandin-H2 D-isomerase / glutathione transferase: HPGDS; glutathione S-transferase kappa 1: GSTK1; glutathione S-transferase P: GSTP1.
  2-(S-Glutathionyl)acetyl chloride => 2-(S-Glutathionyl)acetyl glutathione. 2-(S-Glutathionyl)acetyl chloride + Glutathione <=> 2-(S-Glutathionyl)acetyl glutathione + Hydrochloric acid (R07094, EC 2.5.1.18). Catalysed by glutathione S-transferase: 119843737, 119843749, 119843767, 119846363, 119846373, 119853012, 119853014, 119853503, 119854074, MGST2, GSTO1, MGST3, MGST1; prostaglandin-H2 D-isomerase / glutathione transferase: HPGDS; glutathione S-transferase kappa 1: GSTK1; glutathione S-transferase P: GSTP1.
  Chloroacetyl chloride => S-(2-Chloroacetyl)glutathione. Chloroacetyl chloride + Glutathione <=> S-(2-Chloroacetyl)glutathione + Hydrochloric acid (R07093, EC 2.5.1.18). Catalysed by glutathione S-transferase: 119843737, 119843749, 119843767, 119846363, 119846373, 119853012, 119853014, 119853503, 119854074, MGST2, GSTO1, MGST3, MGST1; prostaglandin-H2 D-isomerase / glutathione transferase: HPGDS; glutathione S-transferase kappa 1: GSTK1; glutathione S-transferase P: GSTP1.
  Chloral hydrate => Trichloroacetate. Chloral hydrate + NAD+ <=> Trichloroacetate + NADH + H+ (R07104, EC 1.2.1.5). Catalysed by aldehyde dehydrogenase (NAD(P)+): 119857218, ALDH3B1 (119857672).
  Chloral hydrate => Trichloroethanol. Chloral hydrate + NADH + H+ <=> Trichloroethanol + NAD+ + H2O (R07105, EC 1.1.1.1). Catalysed by S-(hydroxymethyl)glutathione dehydrogenase / alcohol dehydrogenase: 119854241; alcohol dehydrogenase 1/7: 119854548, 119855224; alcohol dehydrogenase 4: 119854546.
  Trichloroethanol <=> Trichloroethanol glucuronide. Trichloroethanol + UDP-glucuronate <=> Trichloroethanol glucuronide + UDP (R07106, EC 2.4.1.17). Catalysed by glucuronosyltransferase: 119855035, 119863748, 122460110.
  Trichloroethene => S-(1,2-Dichlorovinyl)glutathione. Trichloroethene + Glutathione <=> S-(1,2-Dichlorovinyl)glutathione + Hydrochloric acid (R07100, EC 2.5.1.18). Catalysed by glutathione S-transferase: 119843737, 119843749, 119843767, 119846363, 119846373, 119853012, 119853014, 119853503, 119854074, MGST2, GSTO1, MGST3, MGST1; prostaglandin-H2 D-isomerase / glutathione transferase: HPGDS; glutathione S-transferase kappa 1: GSTK1; glutathione S-transferase P: GSTP1.
  2-Bromoacetaldehyde => S-(Formylmethyl)glutathione. 2-Bromoacetaldehyde + Glutathione <=> S-(Formylmethyl)glutathione + Hydrobromic acid (R07116, EC 2.5.1.18). Catalysed by glutathione S-transferase: 119843737, 119843749, 119843767, 119846363, 119846373, 119853012, 119853014, 119853503, 119854074, MGST2, GSTO1, MGST3, MGST1; prostaglandin-H2 D-isomerase / glutathione transferase: HPGDS; glutathione S-transferase kappa 1: GSTK1; glutathione S-transferase P: GSTP1.
  1,2-Dibromoethane => Glutathione episulfonium ion. 1,2-Dibromoethane + Glutathione + H+ <=> Glutathione episulfonium ion + 2 Hydrobromic acid (R07113, EC 2.5.1.18). Catalysed by glutathione S-transferase: 119843737, 119843749, 119843767, 119846363, 119846373, 119853012, 119853014, 119853503, 119854074, MGST2, GSTO1, MGST3, MGST1; prostaglandin-H2 D-isomerase / glutathione transferase: HPGDS; glutathione S-transferase kappa 1: GSTK1; glutathione S-transferase P: GSTP1.
  Aflatoxin M1 => Aflatoxin-M1-8,9-epoxide. Aflatoxin M1 + Oxygen + NADPH + H+ <=> Aflatoxin-M1-8,9-epoxide + H2O + NADP+ (R09406, EC 1.14.14.1). Catalysed by cytochrome P450 family 2 subfamily A13: 119847020, 119847021.
  Aflatoxin B1 => Aflatoxin B1-exo-8,9-epoxide. Aflatoxin B1 + Oxygen + NADPH + H+ <=> Aflatoxin B1-exo-8,9-epoxide + H2O + NADP+ (R09408, EC 1.14.14.1). Catalysed by cytochrome P450 family 2 subfamily A13: 119847020, 119847021.
  Aflatoxin B1-exo-8,9-epoxide => Aflatoxin B1exo-8,9-epoxide-GSH. Aflatoxin B1-exo-8,9-epoxide + Glutathione <=> Aflatoxin B1exo-8,9-epoxide-GSH (R09409, EC 2.5.1.18). Catalysed by glutathione S-transferase: 119843737, 119843749, 119843767, 119846363, 119846373, 119853012, 119853014, 119853503, 119854074, MGST2, GSTO1, MGST3, MGST1; prostaglandin-H2 D-isomerase / glutathione transferase: HPGDS; glutathione S-transferase kappa 1: GSTK1; glutathione S-transferase P: GSTP1.
  Aflatoxin B1-exo-8,9-epoxide => Aflatoxin B1 diol. Aflatoxin B1-exo-8,9-epoxide + H2O <=> Aflatoxin B1 diol (R09410, EC 3.3.2.9). Catalysed by microsomal epoxide hydrolase: EPHX1, 119853587.
  Aflatoxin B1 dialdehyde <=> 1,2,3,4-Tetrahydro-alpha,7-dihydroxy-beta-(hydroxymethyl)-9-methoxy-3,4-dioxocyclopenta[c][1]benzopyran-6-propanal (R09412). Catalysed by aflatoxin B1 aldehyde reductase: AKR7A2 (119844941).
  1,2,3,4-Tetrahydro-alpha,7-dihydroxy-beta-(hydroxymethyl)-9-methoxy-3,4-dioxocyclopenta[c][1]benzopyran-6-propanal <=> 6-[2,3-Dihydroxy-1-(hydroxymethyl)propyl]-1,2-dihydro-7-hydroxy-9-methoxy-cyclopenta[c][1]benzopyran-3,4-dione (R09414). Catalysed by aflatoxin B1 aldehyde reductase: AKR7A2.
  Aflatoxin B1 dialdehyde <=> alpha-(1,2-Dihydroxyethyl)-1,2,3,4-tetrahydro-7-hydroxy-9-methoxy-3,4-dioxocyclopenta[c][1]benzopyran-6-acetaldehyde (R09413). Catalysed by aflatoxin B1 aldehyde reductase: AKR7A2.
  alpha-(1,2-Dihydroxyethyl)-1,2,3,4-tetrahydro-7-hydroxy-9-methoxy-3,4-dioxocyclopenta[c][1]benzopyran-6-acetaldehyde <=> 6-[2,3-Dihydroxy-1-(hydroxymethyl)propyl]-1,2-dihydro-7-hydroxy-9-methoxy-cyclopenta[c][1]benzopyran-3,4-dione (R09415). Catalysed by aflatoxin B1 aldehyde reductase: AKR7A2.
  7,12-Dimethylbenz[a]anthracene => 1a,11b-Dihydro-4,9-dimethylbenz[a]anthra[3,4-b]oxirene. 7,12-Dimethylbenz[a]anthracene + Oxygen + NADPH + H+ <=> 1a,11b-Dihydro-4,9-dimethylbenz[a]anthra[3,4-b]oxirene + H2O + NADP+ (R09416, EC 1.14.14.1). Catalysed by cytochrome P450 family 1 subfamily B1: 119853199.
  1a,11b-Dihydro-4,9-dimethylbenz[a]anthra[3,4-b]oxirene => trans-3,4-Dihydro-3,4-dihydroxy-7,12-dimethylbenz[a]anthracene. 1a,11b-Dihydro-4,9-dimethylbenz[a]anthra[3,4-b]oxirene + H2O <=> trans-3,4-Dihydro-3,4-dihydroxy-7,12-dimethylbenz[a]anthracene (R09417, EC 3.3.2.9). Catalysed by microsomal epoxide hydrolase: EPHX1, 119853587.
  trans-3,4-Dihydro-3,4-dihydroxy-7,12-dimethylbenz[a]anthracene => (1aalpha,2beta,3alpha,11calpha)-1a,2,3,11c-Tetrahydro-6,11-dimethylbenzo[6,7]phenanthro[3,4-b]oxirene-2,3-diol. trans-3,4-Dihydro-3,4-dihydroxy-7,12-dimethylbenz[a]anthracene + Oxygen + NADPH + H+ <=> (1aalpha,2beta,3alpha,11calpha)-1a,2,3,11c-Tetrahydro-6,11-dimethylbenzo[6,7]phenanthro[3,4-b]oxirene-2,3-diol + H2O + NADP+ (R09418, EC 1.14.14.1). Catalysed by cytochrome P450 family 1 subfamily B1: 119853199.
  4-(N-Nitrosomethylamino)-1-(3-pyridyl)-1-butanone => 4-(Methylnitrosamino)-1-(3-pyridyl)-1-butanol. 4-(N-Nitrosomethylamino)-1-(3-pyridyl)-1-butanone + NADPH + H+ <=> 4-(Methylnitrosamino)-1-(3-pyridyl)-1-butanol + NADP+ (R09420, EC 1.1.1.146, 1.1.1.184). Catalysed by carbonyl reductase 1: 119841031; corticosteroid 11-beta-dehydrogenase isozyme 1: 119843806, HSD11B1 (119846343).
  4-(Methylnitrosamino)-1-(3-pyridyl)-1-butanol => 1-(Methylnitrosoamino)-4-(3-pyridinyl)-1,4-butanediol. 4-(Methylnitrosamino)-1-(3-pyridyl)-1-butanol + Oxygen + NADPH + H+ <=> 1-(Methylnitrosoamino)-4-(3-pyridinyl)-1,4-butanediol + H2O + NADP+ (R09424, EC 1.14.14.1). Catalysed by cytochrome P450 family 2 subfamily A13: 119847020, 119847021.
  4-(Methylnitrosamino)-1-(3-pyridyl)-1-butanol => alpha-[3-[(Hydroxymethyl)nitrosoamino]propyl]-3-pyridinemethanol. 4-(Methylnitrosamino)-1-(3-pyridyl)-1-butanol + Oxygen + NADPH + H+ <=> alpha-[3-[(Hydroxymethyl)nitrosoamino]propyl]-3-pyridinemethanol + H2O + NADP+ (R09425, EC 1.14.14.1). Catalysed by cytochrome P450 family 2 subfamily A13: 119847020, 119847021.
  Links 4-(Methylnitrosamino)-1-(3-pyridyl)-1-butanol and 4-(Methylnitrosamino)-1-(3-pyridyl)-1-butanol glucuronide. 4-(Methylnitrosamino)-1-(3-pyridyl)-1-butanol + UDP-glucuronate <=> 4-(Methylnitrosamino)-1-(3-pyridyl)-1-butanol glucuronide + UDP (R09426, EC 2.4.1.17). Catalysed by glucuronosyltransferase: 119855035, 119863748, 122460110.
  Links 4-(Methylnitrosamino)-1-(3-pyridyl)-1-butanol and NNAL-N-glucuronide. 4-(Methylnitrosamino)-1-(3-pyridyl)-1-butanol + UDP-glucuronate <=> NNAL-N-glucuronide + UDP (R09427, EC 2.4.1.17). Catalysed by glucuronosyltransferase: 119855035, 119863748, 122460110.
  4-(N-Nitrosomethylamino)-1-(3-pyridyl)-1-butanone => 4-[(Hydroxymethyl)nitrosoamino]-1-(3-pyridinyl)-1-butanone. 4-(N-Nitrosomethylamino)-1-(3-pyridyl)-1-butanone + Oxygen + NADPH + H+ <=> 4-[(Hydroxymethyl)nitrosoamino]-1-(3-pyridinyl)-1-butanone + H2O + NADP+ (R09421, EC 1.14.14.1). Catalysed by cytochrome P450 family 2 subfamily A13: 119847020, 119847021.
  4-(N-Nitrosomethylamino)-1-(3-pyridyl)-1-butanone => 4-Hydroxy-4-(methylnitrosoamino)-1-(3-pyridinyl)-1-butanone. 4-(N-Nitrosomethylamino)-1-(3-pyridyl)-1-butanone + Oxygen + NADPH + H+ <=> 4-Hydroxy-4-(methylnitrosoamino)-1-(3-pyridinyl)-1-butanone + H2O + NADP+ (R09423, EC 1.14.14.1). Catalysed by cytochrome P450 family 2 subfamily A13: 119847020, 119847021.
  7,12-Dimethylbenz[a]anthracene => 7,12-Dimethylbenz[a]anthracene 5,6-oxide. 7,12-Dimethylbenz[a]anthracene + Oxygen + NADPH + H+ <=> 7,12-Dimethylbenz[a]anthracene 5,6-oxide + H2O + NADP+ (R09442, EC 1.14.14.1). Catalysed by cytochrome P450 family 1 subfamily B1: 119853199.
  7,12-Dimethylbenz[a]anthracene 5,6-oxide => trans-5,6-Dihydro-5,6-dihydroxy-7,12-dimethylbenz[a]anthracene. 7,12-Dimethylbenz[a]anthracene 5,6-oxide + H2O <=> trans-5,6-Dihydro-5,6-dihydroxy-7,12-dimethylbenz[a]anthracene (R09443, EC 3.3.2.9). Catalysed by microsomal epoxide hydrolase: EPHX1, 119853587.
